# Protein modification > phosphorylation > protein aspartate phosphatase superfamily > FCP phosphatase families > subcluster I phosphatase

Organism: Marchantia polymorpha
Source: MapMan bin assignment (PLAZA 5.0)

Genes assigned to this bin (1):
- Mapoly0035s0128

Identifier: 18.4.26.1.7
Parent bin: Protein modification > phosphorylation > protein aspartate phosphatase superfamily > FCP phosphatase families
